Valine, leucine and isoleucine biosynthesis - Perca flavescens (yellow perch)
KEGG pathway pflv00290
Organism: Perca flavescens (yellow perch) (Eukaryotes > Animals > Fishes > other Teleostei)
Genes are placed on KEGG's reference pathway by orthology. The organism may not use every step.
Class: Metabolism > Amino acid metabolism

[Reactions]
  3-Methyl-2-oxobutanoic acid => L-Valine. L-Valine + 2-Oxoglutarate <=> 3-Methyl-2-oxobutanoic acid + L-Glutamate (R01214, EC 2.6.1.42). Catalysed by branched-chain amino acid aminotransferase: bcat1 (114550198), bcat2 (114569113).
  (S)-3-Methyl-2-oxopentanoic acid => L-Isoleucine. L-Isoleucine + 2-Oxoglutarate <=> (S)-3-Methyl-2-oxopentanoic acid + L-Glutamate (R02199, EC 2.6.1.42). Catalysed by branched-chain amino acid aminotransferase: bcat1, bcat2.
  L-Threonine => 2-Oxobutanoate. L-Threonine <=> 2-Oxobutanoate + Ammonia (R00996, EC 4.3.1.19). Catalysed by threonine dehydratase: 114572441; L-serine/L-threonine ammonia-lyase: sdsl (114546700), sds (114555846).
  L-Leucine <=> 4-Methyl-2-oxopentanoate. L-Leucine + 2-Oxoglutarate <=> 4-Methyl-2-oxopentanoate + L-Glutamate (R01090, EC 2.6.1.42). Catalysed by branched-chain amino acid aminotransferase: bcat1, bcat2.
